One subsystem of Hypericibacter-adhaerens (paromita98/RECONSTRUCTION-OF-GENOME-SCALE-METABOLIC-MODEL), a genome-scale metabolic model of Hypericibacter adhaerens: 6 reactions and 9 genes.

1. acetyl-CoA:L-serine O-acetyltransferase, EC 2.3.1.30
   Acetyl-CoA + L-Serine → CoA + O-Acetyl-L-serine  (cytosol)
   Genes: NZ_CP042582_1_1641695_1642366

2. O3-acetyl-L-serine:hydrogen-sulfide 2-amino-2-carboxyethyltransferase, EC 2.5.1.47
   O-Acetyl-L-serine + H2S → Acetate + L-Cysteine  (cytosol)
   Genes: NZ_CP042582_1_5856663_5855740

3. O3-Acetyl-L-serine acetate-lyase (adding hydrogen sulfide), EC 2.5.1.47
   O-Acetyl-L-serine + H2S2O3 ⇌ H+ + Acetate + S-sulfocysteine  (cytosol)
   Genes: NZ_CP042582_1_5856663_5855740

4. cysteine synthase (Selenide), EC 2.5.1.47
   O-Acetyl-L-serine + Selenide ⇌ H+ + Acetate + L-Selenocysteine  (cytosol)
   Genes: NZ_CP042582_1_5856663_5855740

5. O3-Acetyl-L-serine acetate-lyase (adding hydrogen sulfide), EC 2.5.1.47
   O-Acetyl-L-serine + Selenide → H+ + Acetate + Selenocysteine  (cytosol)
   Genes: NZ_CP042582_1_5856663_5855740

6. O3-acetyl-L-serine:thiosulfate 2-amino-2-carboxyethyltransferase (reducing, L-cysteine-forming), EC 2.5.1.49
   O-Acetyl-L-serine + H2S2O3 + trdrd → H+ + Acetate + Sulfite + L-Cysteine + trdox  (cytosol)
   Genes: NZ_CP042582_1_2001709_2000564 or NZ_CP042582_1_2053020_2051755 or NZ_CP042582_1_2345540_2344371 or NZ_CP042582_1_3045936_3047201 or NZ_CP042582_1_4412798_4411560 or NZ_CP042582_1_4787414_4786149 or NZ_CP042582_1_4916430_4915231 or NZ_CP042582_1_5856663_5855740

Subsystem: L-cysteine biosynthesis I